Pathway: Mismatch repair - Bifidobacterium animalis subsp. lactis Bl-04
KEGG pathway blc03430
Organism: Bifidobacterium animalis subsp. lactis Bl-04 (Prokaryotes > Bacteria > Actinomycetota > Bifidobacterium)
Projected from a reference pathway through KEGG orthologs, so not all of it need apply to this organism.
Class: Genetic Information Processing > Replication and repair

[Genes]
* Balac_0945: Superfamily I DNA and RNA helicase [K03657; EC 5.6.2.4]
* Balac_1257: DNA helicase II [K03657; EC 5.6.2.4]
* Balac_1333: ATP-dependent DNA helicase [K03657; EC 5.6.2.4]
* Balac_1316: Exonuclease VII large subunit [K03601; EC 3.1.11.6]
* Balac_1317: exonuclease VII, small subunit [K03602; EC 3.1.11.6]
* Balac_0534: hypothetical protein [K03111]
* Balac_1498: single-strand DNA-binding protein [K03111]
* dnaE (Balac_1226): DNA polymerase III subunit alpha [K02337; EC 2.7.7.7]
* Balac_0002: DNA polymerase III subunit beta [K02338; EC 2.7.7.7]
* Balac_0211: DNA polymerase III subunits gamma and tau [K02343; EC 2.7.7.7]
* Balac_0757: hypothetical protein [K02340; EC 2.7.7.7]
* Balac_0223: DNA polymerase III subunit delta' [K02341; EC 2.7.7.7]
* Balac_1276: DNA polymerase III alpha subunit [K02342; EC 2.7.7.7]
* Balac_0695: LigA [K01972; EC 6.5.1.2]
